A KEGG organism pathway
Organism: Desulforapulum autotrophicum (Prokaryotes > Bacteria > Thermodesulfobacteriota > Desulforapulum)
Genes are placed on KEGG's reference pathway by orthology. The organism may not use every step.

Reaction sequence 1 (genes listed for only part of it):
(1) Chorismate <=> 4-Hydroxybenzoate. Reaction R01302. No gene is listed for this step.
(2) 4-Hydroxybenzoate + all-trans-Polyprenyl diphosphate => 4-Hydroxy-3-polyprenylbenzoate. all-trans-Polyprenyl diphosphate + 4-Hydroxybenzoate <=> 4-Hydroxy-3-polyprenylbenzoate + Diphosphate (R05000, EC 2.5.1.39). Catalysed by 4-hydroxybenzoate polyprenyltransferase: ubiA (HRM2_45950).
(3) 4-Hydroxy-3-polyprenylbenzoate => 2-Polyprenylphenol. 2-Polyprenylphenol + CO2 <=> 4-Hydroxy-3-polyprenylbenzoate (R04985, EC 4.1.1.98). Catalysed by 4-hydroxy-3-polyprenylbenzoate decarboxylase: vdcC (HRM2_28770); flavin prenyltransferase: HRM2_45960.
(4) 2-Polyprenylphenol => 2-Polyprenyl-6-hydroxyphenol. Reaction R08768. No gene is listed for this step.
(5) 2-Polyprenyl-6-hydroxyphenol => 2-Polyprenyl-6-methoxyphenol. 2-Polyprenyl-6-hydroxyphenol + S-Adenosyl-L-methionine <=> 2-Polyprenyl-6-methoxyphenol + S-Adenosyl-L-homocysteine (R08769, EC 2.1.1.222). Catalysed by 2-polyprenyl-6-hydroxyphenyl methylase / 3-demethylubiquinone-9 3-methyltransferase: ubiG (HRM2_14570).
(6) 2-Polyprenyl-6-methoxyphenol => 2-Methoxy-6-all-trans-polyprenyl-1,4-benzoquinol. Reaction R12658. No gene is listed for this step.
(7) 2-Methoxy-6-all-trans-polyprenyl-1,4-benzoquinol => 5-Methoxy-2-methyl-3-(all-trans-polyprenyl)benzene-1,4-diol. S-Adenosyl-L-methionine + 2-Methoxy-6-all-trans-polyprenyl-1,4-benzoquinol <=> S-Adenosyl-L-homocysteine + 5-Methoxy-2-methyl-3-(all-trans-polyprenyl)benzene-1,4-diol (R09737, EC 2.1.1.201). Catalysed by demethylmenaquinone methyltransferase / 2-methoxy-6-polyprenyl-1,4-benzoquinol methylase: ubiE3 (HRM2_11420), ubiE4 (HRM2_15170).
(8) 5-Methoxy-2-methyl-3-(all-trans-polyprenyl)benzene-1,4-diol => 3-Demethylubiquinol. Reaction R12067. No gene is listed for this step.
(9) 3-Demethylubiquinol => Ubiquinol. S-Adenosyl-L-methionine + 3-Demethylubiquinol <=> S-Adenosyl-L-homocysteine + Ubiquinol (R12657, EC 2.1.1.64). Catalysed by 2-polyprenyl-6-hydroxyphenyl methylase / 3-demethylubiquinone-9 3-methyltransferase: ubiG.

Reaction sequence 2 (genes listed for only part of it):
(1) Chorismate => 3-[(1-Carboxyvinyl)oxy]benzoate. Chorismate <=> 3-[(1-Carboxyvinyl)oxy]benzoate + H2O (R10666, EC 4.2.1.151). Catalysed by chorismate dehydratase: HRM2_33130.
(2) 3-[(1-Carboxyvinyl)oxy]benzoate => 6-Amino-6-deoxyfutalosine. Reaction R10667. No gene is listed for this step.
(3) 6-Amino-6-deoxyfutalosine => Futalosine. 6-Amino-6-deoxyfutalosine + H2O <=> Futalosine + Ammonia (R10695, EC 3.5.4.40). Catalysed by aminodeoxyfutalosine deaminase: HRM2_33140.
(4) Futalosine => Dehypoxanthine futalosine. Futalosine + H2O <=> Dehypoxanthine futalosine + Hypoxanthine (R08587, EC 3.2.2.26). Catalysed by futalosine hydrolase: HRM2_27040.
(5) Dehypoxanthine futalosine => Cyclic dehypoxanthine futalosine. Dehypoxanthine futalosine + S-Adenosyl-L-methionine <=> Cyclic dehypoxanthine futalosine + 5'-Deoxyadenosine + L-Methionine (R08588, EC 1.21.98.1). Catalysed by cyclic dehypoxanthinyl futalosine synthase: fbiC1 (HRM2_33150).
(6) Cyclic dehypoxanthine futalosine => 1,4-Dihydroxy-6-naphthoate. Cyclic dehypoxanthine futalosine <=> 1,4-Dihydroxy-6-naphthoate + Glycerone (R08589, EC 4.1.99.29). Catalysed by 5,8-dihydroxy-2-naphthoate synthase: HRM2_33090.

Further reactions:
  1,4-Dihydroxy-2-naphthoyl-CoA => 1,4-Dihydroxy-2-naphthoate. 1,4-Dihydroxy-2-naphthoyl-CoA + H2O <=> 1,4-Dihydroxy-2-naphthoate + CoA (R07262, EC 3.1.2.28). Catalysed by 1,4-dihydroxy-2-naphthoyl-CoA hydrolase: HRM2_06020.
  Demethylmenaquinol => Menaquinol. Demethylmenaquinol + S-Adenosyl-L-methionine <=> Menaquinol + S-Adenosyl-L-homocysteine (R09736, EC 2.1.1.163). Catalysed by demethylmenaquinone methyltransferase / 2-methoxy-6-polyprenyl-1,4-benzoquinol methylase: ubiE3, ubiE4.
  Phylloquinone => Phylloquinol. Phylloquinone + NADH + H+ <=> Phylloquinol + NAD+ (R03816, EC 1.6.5.2). Catalysed by NAD(P)H dehydrogenase (quinone): nuoF (HRM2_16600).
  Menaquinone => Menaquinol. Menaquinone + H+ + NADH <=> Menaquinol + NAD+ (R02964, EC 1.6.5.2). Catalysed by NAD(P)H dehydrogenase (quinone): nuoF.
  2-Polyprenyl-6-methoxy-1,4-benzoquinone + S-Adenosyl-L-methionine <=> 2-Polyprenyl-3-methyl-6-methoxy-1,4-benzoquinone + S-Adenosyl-L-homocysteine (R08774). Catalysed by demethylmenaquinone methyltransferase / 2-methoxy-6-polyprenyl-1,4-benzoquinol methylase: ubiE3, ubiE4.

The pathway described above: Ubiquinone and other terpenoid-quinone biosynthesis - Desulforapulum autotrophicum
KEGG pathway dat00130
Class: Metabolism > Metabolism of cofactors and vitamins

Ubiquinone (UQ), also called coenzyme Q, and plastoquinone (PQ) are electron carriers in oxidative phosphorylation and photosynthesis, respectively. The quinoid nucleus of ubiquinone is derived from the shikimate pathway; 4-hydroxybenzoate is directly formed from chorismate in bacteria, while it can be formed from either chorismate or tyrosine in yeast. The following biosynthesis of terpenoid moiety involves reactions of prenylation, decarboxylation, and three hydroxylations alternating with three methylations. The order of these reactions are somewhat different between bacteria and yeast. Phylloquinone (vitamin K1), menaquinone (vitamin K2), and tocopherol (vitamin E) are fat-soluble vitamins. Phylloquinone is a compound present in all photosynthetic plants serving as a cofactor for photosystem I-mediated electron transport. Menaquinone is an obligatory component of the electron-transfer pathway in bacteria.
